MapMan bin: Protein modification > glycosylation > N-linked glycosylation > complex N-glycan maturation > class-I alpha-mannosidase I
Species: Daucus carota
Database: MapMan bin assignment (PLAZA 5.0)
Identifier: 18.1.1.6.3
Parent bin: Protein modification > glycosylation > N-linked glycosylation > complex N-glycan maturation

Genes assigned to this bin (2):
- DCAR_016083
- DCAR_022619
